Organism: Streptomyces hoynatensis. Proteins placed by automatic annotation (unreviewed entries).

Other members. Genes: D7294_09690 (A0A3A9Z6Q5)

Pathway: Fe-Mo cofactor biosynthesis (cofactor biosynthesis) in Streptomyces hoynatensis.
